Organism: Zoysia japonica ssp. nagirizaki
Source: MapMan bin assignment (PLAZA 5.0)

Genes assigned to this bin (1):
- Zjn_sc00003.1.g09840.1.sm.mkhc

MapMan bin: Coenzyme metabolism > phylloquinone biosynthesis > 1,4-dihydroxy-2-naphtoate-phytyltransferase (MenA/ABC4)
Identifier: 7.14.7
Parent bin: Coenzyme metabolism > phylloquinone biosynthesis
